Organism: Egicoccus halophilus EGI 80432, genome GCF_004300825.1 (Actinomycetota); 8 of 13 orthologous groups of one pathway present.

- PanB, Ketopantoate hydroxymethyltransferase (COG0413; EC 2.1.2.11): ELR47_RS11700 (WP_240730357.1, 273 aa)
  (6R)-5,10-methylene-5,6,7,8-tetrahydrofolate + 3-methyl-2-oxobutanoate + H2O = 2-dehydropantoate + (6S)-5,6,7,8-tetrahydrofolate
- PanD, Aspartate 1-decarboxylase (COG0853; EC 4.1.1.11): ELR47_RS17685 (WP_130651074.1, 126 aa)
  L-aspartate + H(+) = beta-alanine + CO2
- GadA, Aspartate 1-decarboxylase (COG0076; EC 4.1.1.11): ELR47_RS00605 (WP_130648128.1, 511 aa), ELR47_RS02630 (WP_188584389.1, 457 aa), ELR47_RS13210 (WP_130650321.1, 488 aa), ELR47_RS15635 (WP_130650728.1, 511 aa), ELR47_RS16700 (WP_205745330.1, 502 aa)
  L-aspartate + H(+) = beta-alanine + CO2
- PanC, Pantothenate synthetase (pantoate--beta-alanine ligase, AMP-forming) (COG0414; EC 6.3.2.1): ELR47_RS17690 (WP_130651075.1, 319 aa)
  (R)-pantoate + beta-alanine + ATP = (R)-pantothenate + AMP + diphosphate + H(+)
- CoaA, Pantothenate kinase (COG1072; EC 2.7.1.33): ELR47_RS07130 (WP_130649265.1, 315 aa)
  (R)-pantothenate + ATP = (R)-4'-phosphopantothenate + ADP + H(+)
- CoaBC, Phosphopantothenoylcysteine synthetase (COG0452; EC 4.1.1.36;EC 6.3.2.5): ELR47_RS10670 (WP_205745196.1, 412 aa)
  N-[(R)-4-phosphopantothenoyl]-L-cysteine + H(+) = (R)-4'-phosphopantetheine + CO2; (R)-4'-phosphopantothenate + L-cysteine + CTP = N-[(R)-4-phosphopantothenoyl]-L-cysteine + CMP + diphosphate + H(+)
- CoaD, Phosphopantetheine adenylyltransferase (COG0669; EC 2.7.7.3): ELR47_RS14490 (WP_130650530.1, 162 aa)
  (R)-4'-phosphopantetheine + ATP + H(+) = 3'-dephospho-CoA + diphosphate
- CoaE, Dephospho-CoA kinase (COG0237; EC 2.7.1.24): ELR47_RS09255 (WP_130649640.1, 207 aa)
  3'-dephospho-CoA + ATP = ADP + CoA + H(+)
Not found in this genome: PanE (COG1893), aPPS (COG1701), PanK (COG5146), PoK (COG1829), CAB4 (COG1019)

Pathway or system: Pantothenate/CoA biosynthesis.
